EIF5A hypusination in Echinococcus multilocularis

Class: Protein modification. Proteins placed by automatic annotation (unreviewed entries).

Member: deoxyhypusine monooxygenase (EC 1.14.99.29). Genes: A0A068Y6U4
  [eIF5A protein]-deoxyhypusine + AH2 + O2 = [eIF5A protein]-hypusine + A + H2O [RHEA:14101]
